MapMan bin: Nutrient uptake > transition metal homeostasis > regulation > bHLH-IVc-class transcriptional regulator (PRI1) of transient metal homeostasis
Species: Arabidopsis thaliana
Database: MapMan bin assignment (MapMan store resource 532)
Identifier: 25.4.2.8
Parent bin: Nutrient uptake > transition metal homeostasis > regulation

Genes assigned to this bin (4):
bHLH104, bHLH115, bHLH34, ILR3
